Organic cation transport

Organism: Sus scrofa
Source: Reactome R-SSC-549127; GO: amine transport (GO:0015837)

Inferred computationally, by protein orthology, from the curated human pathway; names of forms and residue numbers follow that pathway's proteins.

Parent pathway: SLC-mediated transmembrane transport

Evidence (PubMed): 7989337, 12883891

Steps (the source gives no order; links and order are inferred where one step's product is used by another):

Step 1: OCT3 mediates renal clearance of organic cations
Equation: OCT3 substrates [cytosol] → OCT3 substrates [extracellular region]
Enzyme or catalyst: SLC22A3 [plasma membrane], transmembrane transporter activity
Where:
  OCT3 substrates = any of Gu, TMAM, MPP, Procainamide, CLON, IMIP, DESI
  Gu = guanidinium
  TMAM = tetramethylammonium
  MPP = N-methyl-4-phenylpyridinium
  CLON = clonidine
  IMIP = imipramine
  DESI = desipramine
Evidence (PubMed): 10966924, 10196521
Followed by: step 2

Step 2: OCT3 mediates renal uptake of organic cations
Equation: OCT3 substrates [extracellular region] → OCT3 substrates [cytosol]
Enzyme or catalyst: SLC22A3 [plasma membrane], transmembrane transporter activity
Evidence (PubMed): 10966924, 10196521
Followed by: step 1

Step 3: OCT2 mediates tubular secretion of organic cations in the kidney
Equation: OCT2 substrates [cytosol] → OCT2 substrates [extracellular region]
Enzyme or catalyst: SLC22A1,SLC22A2 [plasma membrane], transmembrane transporter activity
Where:
  OCT2 substrates = any of ADR, Cho, DA, Hist, MTF, NAd, TMAM, MPP, MNA, 4-Di-2-ASP, 5HT, AGM, CIM, CREAT, Oxaliplatin, Gu
  ADR = (R)-adrenaline(1+)
  Cho = choline
  DA = dopaminium(1+)
  Hist = histaminium
  MTF = metformin(1+)
  NAd = (R)-noradrenaline(1+)
  MNA = 1-methylnicotinamide
  4-Di-2-ASP = 4-[4-(dimethylamino)styryl]-N-methylpyridinium iodide
  5HT = serotonin(1+)
  AGM = agmatinium(2+)
  CIM = cimetidine [Guide to Pharmacology:1231]
  CREAT = creatinine
  SLC22A1,SLC22A2 = any of SLC22A2, SLC22A1
Evidence (PubMed): 9260930, 16788146
Followed by: step 4

Step 4: OCT2 mediates tubular uptake of organic cations in the kidney
Equation: OCT2 substrates [extracellular region] → OCT2 substrates [cytosol]
Enzyme or catalyst: SLC22A1,SLC22A2 [plasma membrane], transmembrane transporter activity
Evidence (PubMed): 9260930, 16788146
Followed by: step 3

Step 5: OCT1 transports organic cations into hepatic cells
Equation: OCT1 substrates [extracellular region] → OCT1 substrates [cytosol]
Enzyme or catalyst: OCT1 [plasma membrane], transmembrane transporter activity
Where:
  OCT1 substrates = any of ADR, DA, Gu, Hist, MTF, SPM, SPN, TMAM, MPP, NMN, 4-Di-2-ASP, QN
  SPM = spermidine(3+)
  SPN = spermine(4+)
  NMN = 1-methylnicotinamide
  QN = quinine
  OCT1 = any of SLC22A1, SLC22A2
Evidence (PubMed): 9260930, 9655880
Followed by: step 6

Step 6: OCT1 transports organic cations out of hepatic cells
Equation: OCT1 substrates [cytosol] → OCT1 substrates [extracellular region]
Enzyme or catalyst: OCT1 [plasma membrane], transmembrane transporter activity
Evidence (PubMed): 9260930, 9655880
Followed by: step 5

Step 7: SLC25A26 exchanges cytosolic AdoMet for mitochondrial AdoHcy
Equation: SAH [mitochondrial matrix] + SAM [cytosol] → SAM [mitochondrial matrix] + SAH [cytosol]
Enzyme or catalyst: SLC25A26 [mitochondrial inner membrane], S-adenosyl-L-methionine transmembrane transporter activity
Where:
  SAH = S-adenosyl-L-homocysteine zwitterion
  SAM = S-adenosyl-L-methionine zwitterion
Evidence (PubMed): 26522469, 14674884
Follows, from another pathway: MAT1A multimers transfer Ado from ATP to L-Met (in Sulfur amino acid metabolism)
Leads on, in another pathway, to: COQ3 methylates DeMQ10H2 (in Ubiquinol biosynthesis); COQ3 methylates DHDB (in Ubiquinol biosynthesis); COQ5 methylates MDMQ10H2 (in Ubiquinol biosynthesis); LIAS synthesizes lipoyl-GCSH (in Protein lipoylation)

Step 8: MATEs mediate extrusion of xenobiotics
Equation: MATE substrates [cytosol] + H+ [extracellular region] → H+ [cytosol] + MATE substrates [extracellular region]
Enzyme or catalyst: MATE1/2 [plasma membrane], transmembrane transporter activity
Where:
  MATE substrates = any of MPP, CIM, CREAT, Gu, MTF, Procainamide, TMAM
  MATE1/2 = any of SLC47A1, SLC47A2
Evidence (PubMed): 16330770, 17509534, 16807400

Step 9: SLC22A18 exchanges extracellular organic cations for cytosolic H+
Equation: H+ [cytosol] + SLC22A18 substrates [extracellular region] → SLC22A18 substrates [cytosol] + H+ [extracellular region]
Enzyme or catalyst: SLC22A18 (SLC67A1) [plasma membrane], xenobiotic transmembrane transporter activity
Where:
  SLC22A18 substrates = any of CQ, quinidine
  CQ = chloroquine [Guide to Pharmacology:5535]
  quinidine = quinidine [Guide to Pharmacology:2342]
Evidence (PubMed): 9520460, 9744804

Step 10: SLC22A4 cotransports ERGT, Na+ from extracellular region to cytosol
Equation: ERGT [extracellular region] + Na+ [extracellular region] → Na+ [cytosol] + ERGT [cytosol]
Enzyme or catalyst: SLC22A4 [plasma membrane], secondary active transmembrane transporter activity
Inhibited by: RUNX1 [plasma membrane]
Where:
  ERGT = ergothioneine(1+)
Evidence (PubMed): 15795384, 14608356, 15184985

Step 11: SLC22A4, 5,15,16 cotransport CAR, Na+ from extracellular region to cytosol
Equation: Na+ [extracellular region] + CAR [extracellular region] → Na+ [cytosol] + CAR [cytosol]
Enzyme or catalyst: SLC22A4, 5,15,16 [plasma membrane], carnitine transmembrane transporter activity
Where:
  CAR = (R)-carnitine
  SLC22A4, 5,15,16 = any of SLC22A16, SLC22A5, SLC22A15, SLC22A4
Evidence (PubMed): 10072434, 15107849, 12089149, 12384147, 12372408, 9685390

Step 12: HUT2 and HUT11 mediate urea transport in kidney and erythrocytes respectively
Equation: Urea [extracellular region] → Urea [cytosol]
Enzyme or catalyst: Urea transporters [plasma membrane], urea transmembrane transporter activity
Where:
  Urea transporters = any of SLC14A1, SLC14A2
Evidence (PubMed): 7989337, 8647271

Genes (14): RUNX1, SLC14A1, SLC14A2, SLC22A1, SLC22A15, SLC22A16, SLC22A2, SLC22A3, SLC22A4, SLC22A5, SLC25A26, SLC47A1, SLC47A2, SLC67A1